UMP biosynthesis via salvage pathway in Megasphaera geminata F0357

Class: Pyrimidine metabolism. Proteins placed by automatic annotation (unreviewed entries).

Sub-pathway: UMP from uracil
Step 1 of 1: uracil phosphoribosyltransferase (EC 2.4.2.9). Genes: upp (HMPREF0080_01294, G9YI10)
  UMP + diphosphate = 5-phospho-alpha-D-ribose 1-diphosphate + uracil [RHEA:13017]
